Organism: Manihot esculenta
Source: MapMan bin assignment (MapMan store resource 540)

Curvature-inducing protein (16):
- LOC110600312 (reticulon-like protein B3)
- LOC110600475 (reticulon-like protein B14)
- LOC110600880 (reticulon-like protein B8)
- LOC110608747 (reticulon-like protein B5)
- LOC110609107 (reticulon-like protein B1)
- LOC110609507 (reticulon-like protein B8)
- LOC110615043 (reticulon-like protein B5)
- LOC110616134 (reticulon-like protein B5)
- LOC110616272 (reticulon-like protein B9)
- LOC110618095 (reticulon-like protein B14)
- LOC110620099 (reticulon-like protein B12)
- LOC110623774 (reticulon-like protein B12)
- LOC110625019 (reticulon-like protein B11)
- LOC110625154 (reticulon-like protein B16)
- LOC110630494 (reticulon-like protein B13)
- manes.s027100

Tubulae formation factor (3):
- LOC110613394 (protein ROOT HAIR DEFECTIVE 3)
- manes.16g053800
- LOC110625544 (protein ROOT HAIR DEFECTIVE 3 homolog 1)

Regulatory E3 ubiquitin protein ligase (3):
LOC110603786, LOC110618758, LOC110625736

Body formation factor (3):
LOC110612287, LOC110617443, manes.14g012000

MapMan bin: Cell division > cytokinesis > endoplasmic reticulum (ER) reorganisation
Identifier: 13.4.5
Parent bin: Cell division > cytokinesis
Child terms with annotated genes: Cell division > cytokinesis > endoplasmic reticulum (ER) reorganisation > ER-tubule curvature-inducing protein (Reticulon) (16); Cell division > cytokinesis > endoplasmic reticulum (ER) reorganisation > ER tubulae formation factor (RHD3/RL) (3); Cell division > cytokinesis > endoplasmic reticulum (ER) reorganisation > regulatory E3 ubiquitin protein ligase (LUNAPARK) (3); Cell division > cytokinesis > endoplasmic reticulum (ER) reorganisation > ER body formation factor (NAIP) (3)
